One subsystem of Gut microbiome atlas model msp_1887, a genome-scale metabolic model of unclassified Sutterella (metagenomic species pangenome msp_1887): 5 reactions.
The model file names no subsystems; reactions are grouped by the subsystem or pathway that their identifiers have in BiGG, VMH, KEGG or MetaCyc, so a group may be only a fragment of its pathway.

1. Carbonic acid hydro-lyase, EC 4.2.1.1
   H+ + H2CO3 <-> H2O + CO2  (cytosol)

2. Nitrile aminohydrolase, EC 3.5.5.1, 3.5.5.2, 3.5.5.5, 3.5.5.7
   2 H2O + R-CN <-> NH3 + Carboxylic acid  (cytosol)

3. ATP:carbamate phosphotransferase, EC 2.7.2.2
   ADP + Carbamoylphosphate -> ATP + H+ + Carbamate  (cytosol)

4. reduced ferredoxin:dinitrogen oxidoreductase (ATP-hydrolysing), EC 1.18.6.1
   16 H2O + 16 ATP + N2 + 8 Reducedferredoxin <-> 16 ADP + 16 Phosphate + 2 NH3 + 6 H+ + 8 Oxidizedferredoxin + H2  (cytosol)

5. ethylnitronate:oxygen 2-oxidoreductase (nitrite-forming), EC 1.13.12.16
   O2 + FMNH2 + Ethylnitronate -> H2O + FMN + Acetaldehyde + Nitrite  (cytosol)

Subsystem: Nitrogen metabolism